EMBL GEMs Photobacterium ganghwense DSM 22954, a genome-scale metabolic model of Photobacterium ganghwense DSM 22954: subsystems with one or two reactions
The model file names no subsystems; reactions are grouped by the subsystem or pathway that their identifiers have in BiGG, VMH, KEGG or MetaCyc, so a group may be only a fragment of its pathway.

Benzoate degradation
1. 3-oxoadipyl-CoA thiolase (3OXCOAT), EC 2.3.1.174
   Coenzyme A + 3-Oxoadipyl-CoA → Acetyl-CoA + Succinyl-CoA  (cytosol)
   Genes: WP_047884439.1 or WP_047884940.1

Urea cycle and metabolism of amino groups
1. 4-Aminobutyraldehyde:NAD+ oxidoreductase (4ABUTD), EC 1.2.1.3
   4-Aminobutanal + H2O + Nicotinamide adenine dinucleotide phosphate → 4-Aminobutanoate + 2 H+ + Nicotinamide adenine dinucleotide phosphate - reduced  (cytosol)
   Genes: WP_047885537.1

Tyrosine metabolism
1. 4 carboxy 2 hydroxymuconate 6 semialdehyde dehydrogenase (4C2HM6SADH), EC 1.2.1.60
   H2O + Nicotinamide adenine dinucleotide + 2-Hydroxy-5-carboxymethylmuconate-Semialdehyde → 2 H+ + Nicotinamide adenine dinucleotide - reduced + 5-Carboxymethyl-2-hydroxymuconate  (cytosol)
2. 2-hydroxyhepta-2,4-diene-1,7-dioate isomerase (HHDDI)
   2-Hydroxyhepta-2-4-dienedioate ⇌ 2-Oxohept-3-ene-1,7-dioate  (cytosol)
   Genes: WP_047884530.1

Propanoate metabolism
1. Acetyl-CoA synthase (propionate) (ACS2), EC 6.2.1.17
   ATP + Coenzyme A + Propionate (n-C3:0) → AMP + Propanoyl-CoA + Diphosphate  (cytosol)
   Genes: WP_047884612.1 or WP_047886168.1
2. (S)-Methylmalonate semialdehyde:NAD+ oxidoreductase (CoA-propanoylating) (MMTSAO), EC 1.2.1.27
   Coenzyme A + Nicotinamide adenine dinucleotide + (S)-Methylmalonate semialdehyde → CO2 + Nicotinamide adenine dinucleotide - reduced + Propanoyl-CoA  (cytosol)
   Genes: WP_047884638.1 or WP_047884730.1 or WP_047885795.1

IMP Biosynthesis
1. Phosphoribosylaminoimidazole carboxylase (AIRCr), EC 4.1.1.21
   5-amino-1-(5-phospho-D-ribosyl)imidazole + CO2 ⇌ 5-amino-1-(5-phospho-D-ribosyl)imidazole-4-carboxylate + H+  (cytosol)
   Genes: WP_047887463.1 and WP_047887464.1

Redox Metabolism
1. Peroxidase (multiple substrates) (PRDX), EC 1.11.1.7
   Hydrogen peroxide + Methanol → Formaldehyde + 2 H2O  (cytosol)
   Genes: WP_047883481.1
2. Aldehyde dehydrogenase  formaldehyde  NAD (ALDD1), EC 1.2.1.46
   Formaldehyde + H2O + Nicotinamide adenine dinucleotide → Formate + 2 H+ + Nicotinamide adenine dinucleotide - reduced  (cytosol)
   Genes: WP_047885111.1 or WP_047885894.1

Urea cycle/amino group metabolism
1. Arginase (ARGN), EC 3.5.3.1
   L-Arginine + H2O → Ornithine + Urea  (cytosol)
   Genes: WP_047885106.1

ARG transport
1. Arginine/ornithine antiporter (ARGORNt7)
   Ornithine [cytosol] + L-Arginine [extracellular space] ⇌ L-Arginine [cytosol] + Ornithine [extracellular space]
   Genes: WP_047885471.1

Glycine, serine and threonine metabolism
1. Betaine-aldehyde dehydrogenase (BETALDHx), EC 1.2.1.8
   Betaine aldehyde + H2O + Nicotinamide adenine dinucleotide → Glycine betaine + 2 H+ + Nicotinamide adenine dinucleotide - reduced  (cytosol)
   Genes: WP_047885111.1

Alternate Carbon and Nitrogen source, Amines and Polyamines Metabolism
1. Betaine-aldehyde dehydrogenase (BETALDHy), EC 1.2.1.8
   Betaine aldehyde + H2O + Nicotinamide adenine dinucleotide phosphate → Glycine betaine + 2 H+ + Nicotinamide adenine dinucleotide phosphate - reduced  (cytosol)
   Genes: WP_047885111.1
2. CHOLINE-SULFATASE-RXN (CHOLSH), EC 3.1.6.6
   H2O + Choline sulfate → Choline + H+ + Sulfate  (cytosol)
   Genes: WP_047886656.1

Aromatic Compound degradation
1. Benzaldehyde dehydrogenase (BZDH), EC 1.2.1.29
   H2O + Nicotinamide adenine dinucleotide + Benzaldehyde → 2 H+ + Nicotinamide adenine dinucleotide - reduced + Benzoate  (cytosol)
   Genes: WP_047886121.1
2. VNDH 2 (VNDH_2), EC 1.2.1.64
   H2O + Nicotinamide adenine dinucleotide + 4-Hydroxybenzaldehyde → 4-Hydroxybenzoate + 2 H+ + Nicotinamide adenine dinucleotide - reduced  (cytosol)
   Genes: WP_047886121.1

Cellulose Metabolism
1. Cellobiose phosphorylase (CEPA), EC 2.4.1.20
   Phosphate + Cellobiose ⇌ D-Glucose 1-phosphate + D-Glucose  (cytosol)
   Genes: WP_047886415.1

Other Amino Acid Metabolism
1. Choline dehydrogenase (CHOLD), EC 1.1.1.1
   Choline + Nicotinamide adenine dinucleotide → Betaine aldehyde + H+ + Nicotinamide adenine dinucleotide - reduced  (cytosol)
   Genes: WP_047883266.1 or WP_047883303.1 or WP_047885691.1
2. D amino acid oxidase (DALAOX), EC 1.4.3.3
   D-Alanine + H2O + O2 → Hydrogen peroxide + Ammonium + Pyruvate  (cytosol)
   Genes: WP_047886094.1

Other function
1. Choline dehydrogenase  FAD dependent (CHOLD2), EC 1.1.99.1
   Choline + Flavin adenine dinucleotide oxidized → Betaine aldehyde + Flavin adenine dinucleotide reduced  (cytosol)
   Genes: WP_047886122.1

Nucleotide Metabolism
1. CMP deaminase (CMPDAi), EC 3.5.4.12
   CMP + H+ + H2O → Ammonium + UMP  (cytosol)
   Genes: WP_047885276.1

Nucleotides
1. Adenylate kinase (CPK1)
   CMP + CTP ⇌ 2 CDP  (cytosol)
   Genes: WP_047887788.1
2. Adenylate kinase (CYTK2_1)
   CTP + DCMP ⇌ CDP + DCDP  (cytosol)
   Genes: WP_047887788.1

Pyrimidine metabolism
1. DCMP deaminase (DCMPDA), EC 3.5.4.12
   DCMP + H+ + H2O ⇌ DUMP + Ammonium  (cytosol)
   Genes: WP_047885276.1 or WP_047886048.1

Phenylacetyl-CoA pathway
1. 1,2-Dihydroxy-1,2-dihydrophenylacetyl-CoA Hydratase/Isomerase/Ketothiolase complex (DHPACCOAHIT)
   Coenzyme A + 2 H2O + 1,2-Dihydroxy-1,2-dihydrophenylacetyl-CoA → (3S)-3-Hydroxyadipyl-CoA + Acetyl-CoA + H+ + H2  (cytosol)
   Genes: WP_047884940.1 and WP_047884943.1 and WP_047884949.1

Riboflavin metabolism
1. GTP cyclohydrolase II (GTPCII)
   GTP + 3 H2O → Formate + 2 H+ + Diphosphate + 2 5 Diamino 6 hydroxy 4 5 phosphoribosylamino pyrimidine  (cytosol)
   Genes: WP_047883934.1 or WP_047885636.1 or WP_084712523.1
2. Diaminohydroxyphosphoribosylaminopyrimidine deaminase (DHPPDA)
   H+ + H2O + 2 5 Diamino 6 hydroxy 4 5 phosphoribosylamino pyrimidine → 5-Amino-6-(5'-phosphoribosylamino)uracil + Ammonium  (cytosol)
   Genes: WP_047886186.1

Tetrahydrobiopterin
1. 6,7-dihydropteridine reductase (DHPR), EC 1.5.1.34
   H+ + Nicotinamide adenine dinucleotide - reduced + 6,7-Dihydrobiopterin → Nicotinamide adenine dinucleotide + Tetrahydrobiopterin  (cytosol)
   Genes: WP_047885936.1

Valine, leucine and isoleucine degradation
1. 3-hydroxyacyl-CoA dehydratase (3-hydroxyisobutyryl-CoA) (mitochondria) (ECOAH12), EC 4.2.1.17
   H2O + 2-Methylprop-2-enoyl-CoA → (S)-3-Hydroxyisobutyryl-CoA  (cytosol)

Methane metabolism
1. Formate dehydrogenase (FDH), EC 1.2.1.2
   Formate + Nicotinamide adenine dinucleotide → CO2 + Nicotinamide adenine dinucleotide - reduced  (cytosol)
   Genes: WP_047886149.1 and WP_047886152.1

Wood Ljungadhl Pathway
1. Formate Dehydrogenase(Ferredoxin dependent) (FDH7)
   CO2 + H+ + Ferredoxin (reduced form 4:2) → Formate + Ferredoxin (oxidized form 4:2)  (cytosol)
   Genes: WP_047884482.1

Phosphate and sulfur
1. FMN dependent monooxygenase  taurine (FDMO4_1)
   O2 + Taurine + Flavin mononucleotide reduced → FMN + H+ + H2O + Sulfite + Aminoacetaldehyde  (cytosol)
2. Sulfite reductase  NADPH2 (SULR_1), EC 1.8.1.2
   4 H+ + 3 Nicotinamide adenine dinucleotide phosphate - reduced + Sulfite → 3 H2O + Hydrogen sulfide + 3 Nicotinamide adenine dinucleotide phosphate  (cytosol)
   Genes: WP_047887502.1

Iron uptake and metabolism
1. Flavodoxin reductase (NADPH) (FLDR2)
   2 Flavodoxin semi oxidized + Nicotinamide adenine dinucleotide phosphate - reduced → 2 Flavodoxin reduced + H+ + Nicotinamide adenine dinucleotide phosphate  (cytosol)
   Genes: (WP_047886462.1 and WP_047887191.1) or (WP_047887191.1 and WP_047887775.1)

Membrane bioenergetics
1. FMN reductase  NADPH dependent (FMNRy)
   FMN + H+ + Nicotinamide adenine dinucleotide phosphate - reduced → Nicotinamide adenine dinucleotide phosphate + Flavin mononucleotide reduced  (cytosol)
   Genes: WP_047884092.1

Galactose metabolism
1. Beta-glucuronidase (tryptophanyl) (GLCAASE3)
   H2O + Tryptophanyl-beta-D-glucuronide → D-Glucuronate + H+ + L-Tryptophan  (cytosol)
2. Glucuronosyltransferase (tryptophanyl) (GLCURT)
   L-Tryptophan + UDP-D-glucuronate ⇌ UDP + Tryptophanyl-beta-D-glucuronide  (cytosol)

Glyoxylate Metabolism
1. Glyoxalate carboligase (GLXCL), EC 4.1.1.47
   2 Glyoxylate + H+ → 2-Hydroxy-3-oxopropanoate + CO2  (cytosol)
   Genes: WP_047884564.1
2. Glycerate kinase (GLYCK), EC 2.7.1.31
   ATP + (R)-Glycerate → 3-Phospho-D-glycerate + ADP + H+  (cytosol)
   Genes: WP_047886934.1

Glutathione metabolism
1. Glutathione peridoxase (GTHPi), EC 1.11.1.9
   2 Reduced glutathione + Hydrogen peroxide → Oxidized glutathione + 2 H2O  (cytosol)
   Genes: WP_047884608.1 or WP_084712565.1

Nitrite metabolism
1. Hydroxylamine reductase (HAMR), EC 1.7.99.1
   2 H+ + Nicotinamide adenine dinucleotide - reduced + Hydroxylamine → H2O + Nicotinamide adenine dinucleotide + Ammonium  (cytosol)
   Genes: WP_047884029.1
2. NTRARz
   Nitrate + Reduced thioredoxin → H2O + Nitrite + Oxidized thioredoxin  (cytosol)
   Genes: WP_047884035.1

Butanoate metabolism
1. HCO3 equilibration reaction (HCO3E), EC 4.2.1.1
   CO2 + H2O ⇌ H+ + Bicarbonate  (cytosol)
   Genes: WP_047886923.1 (can also be spontaneous)

Terpenoid backbone biosynthesis
1. Hydroxymethylglutaryl-CoA lyase (HMGL), EC 4.1.3.4
   Hydroxymethylglutaryl CoA → Acetoacetate + Acetyl-CoA  (cytosol)
   Genes: WP_047886314.1

Fructose and mannose metabolism
1. Mannose 1 phosphate guanylyltransferase (MAN1PT), EC 2.7.7.13
   GTP + H+ + D-Mannose 1-phosphate → GDP-D-mannose + Diphosphate  (cytosol)
   Genes: WP_047883532.1 or WP_053061738.1

Polyprenyl Metabolism
1. 2C-methyl-D-erythritol 2,4 cyclodiphosphate dehydratase (MECDPDH)
   2-C-methyl-D-erythritol 2,4-cyclodiphosphate + H+ → 1-hydroxy-2-methyl-2-(E)-butenyl 4-diphosphate + H2O  (cytosol)
   Genes: WP_047886607.1

Inositol phosphate metabolism
1. Myo Inositol 1 phosphate synthase (MI1PS), EC 5.5.1.4
   D-Glucose 6-phosphate → 1D-myo-Inositol 1-phosphate  (cytosol)

Inositol Metabolism
1. Methylmalonate-semialdehyde dehydrogenase (malonic semialdehyde) (MMSAD3), EC 1.2.1.27
   Coenzyme A + Malonate semialdehyde + Nicotinamide adenine dinucleotide → Acetyl-CoA + CO2 + Nicotinamide adenine dinucleotide - reduced  (cytosol)
   Genes: WP_047884638.1

Channel-type facilitator
1. Nitrite transport, extracellular (NARK)
   Nitrite [cytosol] → Nitrite [extracellular space]
   Genes: WP_084712656.1

Other
1. Ammomnium proton dissociation (NH3c)
   H+ + Ammonia ⇌ Ammonium  (cytosol)
   Genes: none (spontaneous)

Biomass and maintenance functions
1. Nucleoside-triphosphatase (ATP) (NTP1), EC 3.6.4.9
   ATP + H2O → ADP + H+ + Phosphate  (cytosol)
   Genes: WP_047885234.1 or WP_047886497.1 or WP_047886598.1 or WP_047886626.1
2. ATP maintenance requirement (ATPM), EC 3.6.1.15, 3.6.1.3, 3.6.1.5
   ATP + H2O → ADP + H+ + Phosphate  (cytosol)
   Genes: none (spontaneous)

Nitrate Reduction Pathway
1. Nitrite Reductase (hydroxylamine forming) (NTRIR5)
   5 H+ + Nitrite + 2 Ferredoxin (reduced form 4:2) → H2O + 2 Ferredoxin (oxidized form 4:2) + Hydroxylamine  (cytosol)

Aromatic Acid Breakdown
1. Phenylacetic acid transport via outer membrane porin (PACt1)
   Phenylacetic acid [extracellular space] ⇌ Phenylacetic acid [periplasm]
   Genes: WP_047884090.1 or WP_047884639.1 or WP_047886493.1 or WP_047887791.1

Gluconeogenesis
1. Pyruvate dehydrogenase (lipoamide) (PDHa), EC 1.2.4.1
   H+ + Pyruvate + Lipoamide → CO2 + S-Acetyldihydrolipoamide  (cytosol)
2. Pyruvate dehydrogenase (dihydrolipoamide) reversible (PDHbr), EC 2.3.1.12
   Coenzyme A + S-Acetyldihydrolipoamide ⇌ Acetyl-CoA + Dihydrolipoamide  (cytosol)
   Genes: WP_047885784.1

TCA cycle
1. Pyruvate dehydrogenase (dihydrolipoamide dehydrogenase) reversible (PDHcr), EC 1.8.1.4
   Nicotinamide adenine dinucleotide + Dihydrolipoamide → H+ + Nicotinamide adenine dinucleotide - reduced + Lipoamide  (cytosol)
   Genes: WP_047887165.1

Phenylalanine metabolism
1. Phenylacetyl-CoA oxygenase/reductase (PHACOAOR)
   H2 + O2 + Phenylacetyl-CoA → 1,2-Dihydroxy-1,2-dihydrophenylacetyl-CoA  (cytosol)
   Genes: WP_047884944.1 and WP_047884945.1 and WP_047884947.1 and WP_047884948.1 and WP_084712534.1

Homogentisate Pathway
1. L-Phenylalanine,tetrahydrobiopterin:oxygen oxidoreductase (4-hydroxylating) Phenylalanine, tyrosine and tryptophan biosynthesis EC:1.14.16.1 (PHETHPTOX)
   O2 + L-Phenylalanine + Tetrahydrobiopterin → H2O + L-Tyrosine + 6,7-Dihydrobiopterin  (cytosol)
   Genes: WP_047885842.1

Respiration
1. Polyphosphate kinase (PPK2r)
   ATP + Diphosphate → ADP + Inorganic triphosphate  (cytosol)
   Genes: WP_047886572.1 or WP_047886578.1
2. Polyphosphate kinase (PPKr)
   ATP + Phosphate → ADP + Diphosphate  (cytosol)
   Genes: WP_047886572.1 or WP_047886578.1

Putative Transporters
1. 3-phenylpropionate transport via proton symport, reversible (PPPNt2r)
   H+ [extracellular space] + Phenylpropanoate [extracellular space] ⇌ H+ [cytosol] + Phenylpropanoate [cytosol]
   Genes: WP_047885264.1

Vitamin B6 metabolism
1. Pyridoxine oxidase (PYDXNO), EC 1.4.3.5
   O2 + Pyridoxine → Hydrogen peroxide + Pyridoxal  (cytosol)
   Genes: WP_047887584.1

Pentose and glucuronate interconversions
1. Ribitol transport in via proton symporter (Rbtt2)
   H+ [extracellular space] + Ribitol [extracellular space] → H+ [cytosol] + Ribitol [cytosol]
2. Ribitol dehydrogenase (RBTDG), EC 1.1.1.56
   Nicotinamide adenine dinucleotide + Ribitol ⇌ H+ + Nicotinamide adenine dinucleotide - reduced + D-Ribulose  (cytosol)
   Genes: WP_047887427.1

Alanine, aspartate and glutamate metabolism
1. Serine-pyruvate aminotransferase (SPTc), EC 2.6.1.51
   Pyruvate + L-Serine ⇌ L-Alanine + Hydroxypyruvate  (cytosol)
   Genes: WP_047887881.1

Oxidoreduction of electron transfer metabolites
1. Succinyl-coA reductase (NADPH) (SSCOARy), EC 1.2.1.76
   H+ + Nicotinamide adenine dinucleotide phosphate - reduced + Succinyl-CoA ⇌ Coenzyme A + Nicotinamide adenine dinucleotide phosphate + Succinic semialdehyde  (cytosol)
   Genes: WP_053061815.1

SUCC transport
1. Succinate transport via ABC system (SUCCabc)
   ATP [cytosol] + H2O [cytosol] + Succinate [extracellular space] → ADP [cytosol] + H+ [cytosol] + Phosphate [cytosol] + Succinate [cytosol]
   Genes: WP_047883581.1

FUM transport
1. Succinate:fumarate antiporter (SUCFUMt)
   Succinate [cytosol] + Fumarate [extracellular space] ⇌ Fumarate [cytosol] + Succinate [extracellular space]
   Genes: WP_047883380.1 or WP_047884632.1

Cofactor and Prosthetic Group Metabolism
1. Hydrogen peroxide reductase (thioredoxin) (THIORDXi), EC 1.11.1.16
   Hydrogen peroxide + Reduced thioredoxin → 2 H2O + Oxidized thioredoxin  (cytosol)
   Genes: (WP_047886222.1 and WP_047886770.1) or (WP_047886770.1 and WP_047887301.1)

Thiamine metabolism
1. Thiaminase (TMN), EC 3.5.99.2
   H2O + Thiamin → 4-Amino-5-hydroxymethyl-2-methylpyrimidine + 4-Methyl-5-(2-hydroxyethyl)-thiazole + H+  (cytosol)
   Genes: WP_047885957.1

Tryptophan metabolism
1. Tryptophan transaminase (TRPTA), EC 2.6.1.27
   2-Oxoglutarate + L-Tryptophan ⇌ L-Glutamate + Indolepyruvate  (cytosol)
   Genes: WP_047884190.1 or WP_047886102.1 or WP_047886130.1

UREA CYCLE
1. Urease (UREA), EC 3.5.1.5
   2 H+ + H2O + Urea → CO2 + 2 Ammonium  (cytosol)
   Genes: WP_047884445.1 and WP_047884446.1 and WP_047884823.1

Transport, ABC system
1. Urea transport via ABC system (periplasm) (UREAabcpp)
   ATP [cytosol] + H2O [cytosol] + Urea [periplasm] → ADP [cytosol] + H+ [cytosol] + Phosphate [cytosol] + Urea [cytosol]
   Genes: WP_047884447.1 and WP_047884448.1 and WP_047884825.1 and WP_047884827.1 and WP_084712505.1

Nucleotides and nucleic acids
1. Uricase (URIC), EC 1.7.3.3
   2 H2O + O2 + Urate → Allantoin + CO2 + Hydrogen peroxide  (cytosol)
   Genes: WP_047884553.1 or WP_047884555.1